Organism: Nocardia tenerifensis. Proteins placed by automatic annotation (unreviewed entries).

Other members. Genes: DFR70_1242 (A0A318JLI8)

Pathway: acetoin degradation (ketone degradation) in Nocardia tenerifensis.
